Phenylacetate degradation in Vreelandella nigrificans

Class: Aromatic compound metabolism. Proteins placed by automatic annotation (unreviewed entries).

Member: phenylacetate--CoA ligase (EC 6.2.1.30). Genes: paaF (CPA45_15925, A0A2A4HKT4)
  2-phenylacetate + ATP + CoA = phenylacetyl-CoA + AMP + diphosphate [RHEA:20956]
